Clusters of the STRING functional association network
Organism: Citrus sinensis

poly(A)+ mRNA export from nucleus, and Helicase associated domain (HA2)  Add an annotation: A0A067DVU7, A0A067DZ34, A0A067EYZ0, A0A067EZR0, A0A067F812
PLD-regulated protein1-like, and EamA domain: A0A067D1R6, A0A067D3R5, A0A067EAW2, A0A067FC80, A0A067FG23, A0A067FSX4, A0A067GSD6, A0A067H4D6
Mostly uncharacterized, incl. Protein ENHANCED DISEASE RESISTANCE 2-like, and Protein XRI1: A0A067D2C6, A0A067D6Y7, A0A067DAD5, A0A067DCJ2, A0A067DGI5, A0A067DGS3, A0A067DIK6, A0A067DM68, A0A067DQZ3, A0A067DS07, A0A067DTT6, A0A067DV18, A0A067DWU5, A0A067DXX6, A0A067DYC4, A0A067DYE6, A0A067E175, A0A067E533, A0A067E5K6, A0A067E6Q8, A0A067EBR7, A0A067EDE1, A0A067EF63, A0A067EPE1, A0A067EPM0, A0A067EQU3, A0A067EW51, A0A067EWA0, A0A067EZS7, A0A067F080, A0A067F270, A0A067F358, A0A067F6R1, A0A067F7D4, A0A067F7L6, A0A067F7S7, A0A067FD53, A0A067FD75, A0A067FJS6, A0A067FTL7, A0A067FYJ7, A0A067G3T8, A0A067G987, A0A067GB57, A0A067GE29, A0A067GFK7, A0A067GGQ7, A0A067GQJ4, A0A067GSG8, A0A067GSR3, A0A067GX73, A0A067GZR1, A0A067H3T4, A0A067HB38
Mostly uncharacterized, incl. Protein ENHANCED DISEASE RESISTANCE 2-like, and Protein XRI1: A0A067D2C6, A0A067D6Y7, A0A067DAD5, A0A067DGI5, A0A067DGS3, A0A067DIK6, A0A067DM68, A0A067DQZ3, A0A067DS07, A0A067DV18, A0A067DYE6, A0A067E175, A0A067E533, A0A067E5K6, A0A067E6Q8, A0A067EDE1, A0A067EF63, A0A067EPE1, A0A067EPM0, A0A067EQU3, A0A067EW51, A0A067EWA0, A0A067EZS7, A0A067F080, A0A067F270, A0A067F358, A0A067F6R1, A0A067F7D4, A0A067F7S7, A0A067FD53, A0A067FTL7, A0A067FYJ7, A0A067G3T8, A0A067G987, A0A067GB57, A0A067GE29, A0A067GFK7, A0A067GGQ7, A0A067GSG8, A0A067GSR3, A0A067GX73, A0A067H3T4, A0A067HB38
Mostly uncharacterized, incl. Protein ENHANCED DISEASE RESISTANCE 2-like, and Tapetum determinant 1: A0A067D2C6, A0A067DAD5, A0A067DGI5, A0A067DGS3, A0A067DM68, A0A067DV18, A0A067E175, A0A067E533, A0A067E5K6, A0A067E6Q8, A0A067EDE1, A0A067EF63, A0A067EPE1, A0A067EPM0, A0A067EQU3, A0A067EW51, A0A067EWA0, A0A067EZS7, A0A067F080, A0A067F270, A0A067F358, A0A067F6R1, A0A067F7S7, A0A067FD53, A0A067FTL7, A0A067G3T8, A0A067G987, A0A067GB57, A0A067GE29, A0A067GFK7, A0A067GGQ7, A0A067GSG8, A0A067GSR3, A0A067GX73, A0A067H3T4, A0A067HB38
Mostly uncharacterized, incl. Tapetum determinant 1, and RPN13, DEUBAD domain superfamily: A0A067D2C6, A0A067DM68, A0A067DV18, A0A067E175, A0A067E533, A0A067E5K6, A0A067E6Q8, A0A067EDE1, A0A067EF63, A0A067EPE1, A0A067EPM0, A0A067EQU3, A0A067F358, A0A067F6R1, A0A067F7S7, A0A067FD53, A0A067FTL7, A0A067G3T8, A0A067G987, A0A067GB57, A0A067GE29, A0A067GFK7, A0A067GGQ7, A0A067GSG8, A0A067GSR3, A0A067GX73, A0A067H3T4, A0A067HB38
Mostly uncharacterized, incl. Tapetum determinant 1, and Protein FERTILITY RESTORER RF2-like: A0A067D2C6, A0A067DV18, A0A067E533, A0A067E5K6, A0A067EDE1, A0A067EF63, A0A067EPM0, A0A067EQU3, A0A067F358, A0A067F6R1, A0A067F7S7, A0A067FD53, A0A067FTL7, A0A067GB57, A0A067GSG8, A0A067GSR3, A0A067GX73, A0A067H3T4, A0A067HB38
Mostly uncharacterized, incl. Protein PHOX1-4, and Protein of unknown function, DUF573: A0A067D2C6, A0A067DV18, A0A067E5K6, A0A067EDE1, A0A067EF63, A0A067EPM0, A0A067EQU3, A0A067F358, A0A067FD53, A0A067FTL7, A0A067GB57, A0A067GSG8, A0A067GSR3, A0A067HB38
Mixed, incl. Protein of unknown function, DUF573, and Casparian strip membrane protein: A0A067E5K6, A0A067EQU3, A0A067FTL7, A0A067GSR3, A0A067HB38
Mixed, incl. Protein PHOX1-4: A0A067D2C6, A0A067EDE1, A0A067EF63, A0A067EPM0, A0A067GSG8
Mixed, incl. RPN13, DEUBAD domain superfamily, and Protein XRI1: A0A067DM68, A0A067E175, A0A067E6Q8, A0A067EPE1, A0A067G987, A0A067GE29
Mixed, incl. Primary miRNA binding, and Splicing factor Cactin, C-terminal: A0A067D066, A0A067DPC2, A0A067FA95, A0A067FDT7, A0A067FLI0
Mixed, incl. Yae1-like, and Glycogen breakdown (glycogenolysis): A0A067DAD5, A0A067DGI5, A0A067DGS3, A0A067F080, A0A067F270
Mixed, incl. Protein XRI1, and Receptor-like serine/threonine-protein kinase At4g25390-like: A0A067D6Y7, A0A067DIK6, A0A067DQZ3, A0A067DYE6, A0A067F7D4, A0A067FYJ7
Mostly uncharacterized, incl. Signal peptidase complex subunit 1, and Auxin canalisation: A0A067DCJ2, A0A067DTT6, A0A067DWU5, A0A067DXX6, A0A067DYC4, A0A067EBR7, A0A067F7L6, A0A067FD75, A0A067FJS6, A0A067GQJ4, A0A067GZR1
Mixed, incl. Signal peptidase complex subunit 1, and Auxin canalisation: A0A067DWU5, A0A067DXX6, A0A067FD75, A0A067FJS6, A0A067GQJ4, A0A067GZR1
Mostly uncharacterized, incl. Protein Lines, and Cellular hyperosmotic response: A0A067DCW8, A0A067DJ34, A0A067DX65, A0A067EJC5, A0A067FBT9, A0A067FIP0, A0A067G4S3, A0A067GER1, A0A067GM17, A0A067GVL6, A0A067H1A3, A0A067H5Q7
Mixed, incl. Leucine-rich repeat, cysteine-containing subtype, and A Receptor for Ubiquitination Targets: A0A067DCW8, A0A067DJ34, A0A067EJC5, A0A067FBT9, A0A067G4S3, A0A067H5Q7
Mixed, incl. Protein Lines, and Cellular hyperosmotic response: A0A067DX65, A0A067FIP0, A0A067GER1, A0A067GM17, A0A067GVL6, A0A067H1A3
Peroxin 13, and PLATZ transcription factor: A0A067DPC3, A0A067E736, A0A067EHT9, A0A067FAU2, A0A067G681
Mostly uncharacterized, incl. Putative F-box protein At1g67623-like, and Pla a 1-like: A0A067DLE5, A0A067DTU5, A0A067ENQ6, A0A067ESX6, A0A067F430, A0A067GD53, A0A067GKT2, A0A067GMR0, A0A067GZG2, A0A067H0K6, A0A067H370, A0A067H5I0, A0A067HCB9
Mixed, incl. Pla a 1-like, and Pyrophosphate hydrolysis: A0A067DLE5, A0A067F430, A0A067GD53, A0A067H0K6, A0A067H5I0, A0A067HCB9
Mixed, incl. Putative F-box protein At1g67623-like, and Seed dormancy control: A0A067DTU5, A0A067ENQ6, A0A067GKT2, A0A067GZG2, A0A067H370
Mixed, incl. NYN domain, and NEMP family: A0A067DG68, A0A067DMZ8, A0A067E3W7, A0A067ELQ7, A0A067FCB9, A0A067GE36, A0A067GGT2, A0A067GH10, A0A067H176, A0A067H8E1
Mixed, incl. NYN domain, and NEMP family: A0A067DG68, A0A067E3W7, A0A067FCB9, A0A067GE36, A0A067GGT2
RNA recognition motif domain: A0A067D6I7, A0A067D891, A0A067DCS5, A0A067DCZ1, A0A067DEK5, A0A067DKD4, A0A067DND6, A0A067DR86, A0A067DZD9, A0A067DZP3, A0A067E034, A0A067E179, A0A067EAL8, A0A067EC94, A0A067ECI6, A0A067ECZ5, A0A067EG99, A0A067EID0, A0A067EIH8, A0A067EML5, A0A067ETD9, A0A067F0X2, A0A067F2N8, A0A067F4F4, A0A067F6T9, A0A067FFM6, A0A067FHA5, A0A067FPY2, A0A067FRD3, A0A067FSV8, A0A067FTD7, A0A067FW33, A0A067FWI0, A0A067FY60, A0A067G398, A0A067G739, A0A067GC17, A0A067GCB7, A0A067GEH5, A0A067GF61, A0A067GGW0, A0A067GII0, A0A067GL72, A0A067GMP3, A0A067GUH7, A0A067GXG6, A0A067H093, A0A067H404, A0A067H6P2, A0A067H6Z0, A0A067HHG3
RNA recognition motif domain: A0A067D891, A0A067DCS5, A0A067DCZ1, A0A067DEK5, A0A067DKD4, A0A067DND6, A0A067DR86, A0A067DZD9, A0A067DZP3, A0A067E034, A0A067E179, A0A067EAL8, A0A067EC94, A0A067ECI6, A0A067EID0, A0A067EIH8, A0A067EML5, A0A067F2N8, A0A067F4F4, A0A067F6T9, A0A067FFM6, A0A067FHA5, A0A067FPY2, A0A067FRD3, A0A067FSV8, A0A067FTD7, A0A067FW33, A0A067FWI0, A0A067GCB7, A0A067GEH5, A0A067GF61, A0A067GL72, A0A067GMP3, A0A067H093, A0A067H404, A0A067H6P2, A0A067H6Z0, A0A067HHG3
Mostly uncharacterized, incl. Zinc finger protein 3-like, and Basic helix-loop-helix leucine zipper transcription factor: A0A067DCQ7, A0A067DJM2, A0A067DRR7, A0A067DVW7, A0A067E871, A0A067EE88, A0A067EGM6, A0A067EHG2, A0A067EQR4, A0A067ET67, A0A067ETN7, A0A067FBM5, A0A067FLN3, A0A067FZ55, A0A067G2T7, A0A067G4F4, A0A067G5L2, A0A067G7G9, A0A067G8M2, A0A067GB50, A0A067GFV6, A0A067GFZ0, A0A067GID4, A0A067GJT1, A0A067GKV1, A0A067GQD5, A0A067H2T0
Mixed, incl. Basic helix-loop-helix leucine zipper transcription factor, and Mechanosensitive ion channel MscS-like, plants/fungi: A0A067DCQ7, A0A067DJM2, A0A067EE88, A0A067EGM6, A0A067EHG2, A0A067EQR4, A0A067ET67, A0A067FBM5, A0A067FLN3, A0A067G2T7, A0A067G4F4, A0A067GFV6, A0A067GID4, A0A067GJT1, A0A067H2T0
Mixed, incl. Mechanosensitive ion channel MscS-like, plants/fungi, and Endolysosome: A0A067EE88, A0A067EGM6, A0A067EHG2, A0A067ET67, A0A067FBM5, A0A067FLN3, A0A067G4F4, A0A067GFV6, A0A067GID4, A0A067GJT1
Endolysosome, and Mechanosensitive ion channel MscS-like, plants/fungi: A0A067EE88, A0A067EGM6, A0A067EHG2, A0A067G4F4, A0A067GID4
RNA recognition motif domain: A0A067D891, A0A067DCZ1, A0A067DEK5, A0A067DKD4, A0A067DND6, A0A067DZP3, A0A067E034, A0A067E179, A0A067EAL8, A0A067ECI6, A0A067EIH8, A0A067EML5, A0A067F2N8, A0A067F4F4, A0A067F6T9, A0A067FFM6, A0A067FHA5, A0A067FPY2, A0A067FRD3, A0A067FSV8, A0A067FTD7, A0A067FW33, A0A067FWI0, A0A067GF61, A0A067GL72, A0A067GMP3, A0A067H093, A0A067H404, A0A067H6P2, A0A067H6Z0, A0A067HHG3
Mixed, incl. PRONE (Plant-specific Rop nucleotide exchanger), and Negative regulation of defense response to bacterium: A0A067DCQ7, A0A067DJM2, A0A067EQR4, A0A067G2T7, A0A067H2T0
Mostly uncharacterized, incl. Regulation of cell-cell adhesion, and Protein WVD2-like 5/6: A0A067DRR7, A0A067DVW7, A0A067E871, A0A067ETN7, A0A067FZ55, A0A067G5L2, A0A067G7G9, A0A067G8M2, A0A067GB50, A0A067GFZ0, A0A067GKV1, A0A067GQD5
Mixed, incl. Regulation of cell-cell adhesion, and Domain of unknown function DUF4408: A0A067E871, A0A067G7G9, A0A067GB50, A0A067GFZ0, A0A067GKV1, A0A067GQD5
Mixed, incl. mRNA 3-UTR binding, and Positive regulation of response to salt stress: A0A067D891, A0A067DCZ1, A0A067DEK5, A0A067DKD4, A0A067DND6, A0A067E034, A0A067E179, A0A067EIH8, A0A067EML5, A0A067F2N8, A0A067F4F4, A0A067F6T9, A0A067FFM6, A0A067FHA5, A0A067FPY2, A0A067FSV8, A0A067FTD7, A0A067FW33, A0A067FWI0, A0A067GL72, A0A067GMP3, A0A067H404, A0A067H6P2
Mixed, incl. Telomere cap complex, and Cortical endoplasmic reticulum: A0A067D679, A0A067DHH2, A0A067DUX4, A0A067E8Z6, A0A067EMQ7, A0A067ENH7, A0A067EXQ1, A0A067F6Y3, A0A067FI58, A0A067FLU0, A0A067FMT9, A0A067FY20, A0A067GXJ1, A0A067H075, A0A067H2I7, A0A067H461, A0A067H478, A0A067H4L6, A0A067H9M8
Mixed, incl. Telomere cap complex, and Protection of telomeres protein 1: A0A067DHH2, A0A067E8Z6, A0A067EMQ7, A0A067FLU0, A0A067FMT9, A0A067FY20, A0A067GXJ1, A0A067H075, A0A067H2I7, A0A067H461, A0A067H9M8
Telomere cap complex: A0A067FY20, A0A067GXJ1, A0A067H075, A0A067H2I7, A0A067H9M8
Mixed, incl. mRNA 3-UTR binding, and Positive regulation of response to salt stress: A0A067D891, A0A067DCZ1, A0A067DND6, A0A067E034, A0A067E179, A0A067EIH8, A0A067F4F4, A0A067FFM6, A0A067FHA5, A0A067FW33, A0A067GL72, A0A067GMP3
